TCA cycle in Cysteiniphilum QT6929

Genome GCF_030035755.1 (Gammaproteobacteria); 12 of 16 orthologous groups present.

- GltA, Citrate synthase (COG0372; EC 2.3.3.16): NYP54_RS05860 (WP_151192616.1, 423 aa)
  oxaloacetate + acetyl-CoA + H2O = citrate + CoA + H(+)
- AcnA, Aconitase A (COG1048; EC 4.2.1.3): NYP54_RS05250 (WP_283157459.1, 896 aa)
  citrate = D-threo-isocitrate
- IcdM, Isocitrate dehydrogenase (COG2838; EC 1.1.1.42): NYP54_RS05635 (WP_283155710.1, 747 aa)
  D-threo-isocitrate + NADP(+) = 2-oxoglutarate + CO2 + NADPH
- LeuB, Isocitrate dehydrogenase (COG0473; EC 1.1.1.42): NYP54_RS08340 (WP_283156119.1, 368 aa)
  D-threo-isocitrate + NADP(+) = 2-oxoglutarate + CO2 + NADPH
- SucA, 2-oxoglutarate dehydrogenase complex, dehydrogenase (E1) component (COG0567; EC 1.2.4.2): NYP54_RS03595 (WP_283157198.1, 950 aa)
  N(6)-[(R)-lipoyl]-L-lysyl-[protein] + 2-oxoglutarate + H(+) = N(6)-[(R)-S(8)-succinyldihydrolipoyl]-L-lysyl-[protein] + CO2
- SucD, Succinyl-CoA synthetase, alpha subunit (COG0074; EC 6.2.1.5): NYP54_RS07445 (WP_151193626.1, 294 aa)
  succinate + ATP + CoA = succinyl-CoA + ADP + phosphate
- SdhA, Succinate dehydrogenase, flavoprotein subunit (COG1053; EC 1.3.5.1): NYP54_RS03605 (WP_283157199.1, 595 aa)
  a quinone + succinate = fumarate + a quinol
- SdhB/FrdB, Succinate dehydrogenase, Fe-S protein subunit (COG0479; EC 1.3.5.1): NYP54_RS03600 (WP_117003296.1, 234 aa)
  a quinone + succinate = fumarate + a quinol
- TtdA, Fumarate hydratase class I, N-terminal domain (COG1951; EC 4.2.1.2): NYP54_RS09060 (WP_283156230.1, 506 aa)
  (S)-malate = fumarate + H2O
- FumA, Fumarate hydratase class I, C-terminal domain (COG1838; EC 4.2.1.2): NYP54_RS09060 (WP_283156230.1, 506 aa)
  (S)-malate = fumarate + H2O
- FumC, Fumarase hydratase, class II (COG0114; EC 4.2.1.2): NYP54_RS00500 (WP_283156689.1, 459 aa)
  (S)-malate = fumarate + H2O
- Mdh, Malate dehydrogenase (COG0039; EC 1.1.1.37): NYP54_RS10580 (WP_283156475.1, 332 aa)
  (S)-malate + NAD(+) = oxaloacetate + NADH + H(+)
Not found in this genome: AcnB (COG1049), Icd (COG0538), SucC (COG0045), AllD (COG2055)
